Organism: Lolium perenne
Source: MapMan bin assignment (PLAZA 5.0)

Protein (1):
V3.Lp_chr6_0G8956

Protein (1):
V3.Lp_chr5_0G15630

MapMan bin: Photosynthesis > photophosphorylation > linear electron flow > ferredoxin-NADP reductase (FNR) activity > FNR membrane-tethering
Identifier: 1.1.5.2.2
Parent bin: Photosynthesis > photophosphorylation > linear electron flow > ferredoxin-NADP reductase (FNR) activity
Child terms with annotated genes: Photosynthesis > photophosphorylation > linear electron flow > ferredoxin-NADP reductase (FNR) activity > FNR membrane-tethering > FNR-recruitment protein (TROL) (1); Photosynthesis > photophosphorylation > linear electron flow > ferredoxin-NADP reductase (FNR) activity > FNR membrane-tethering > FNR-interacting protein (TIC62) (1)
